Organism: Bos taurus
Source: TargetScanHuman 8.0
Method: default predictions from seed matches in 3' UTRs; a lower score predicts stronger repression; sites lie in this species' sequence aligned to the human 3' UTR, and genes are matched by the human symbol

Cumulative weighted context++ score -0.4 or lower (31):
- ACVR1 (activin A receptor type 1)
- BCL7C (BAF chromatin remodeling complex subunit BCL7C)
- C15orf32
- CNTFR (ciliary neurotrophic factor receptor)
- CRYBG3 (crystallin beta-gamma domain containing 3)
- DSCAML1 (DS cell adhesion molecule like 1)
- GPR3 (G protein-coupled receptor 3)
- ITSN1 (intersectin 1)
- LOC100847114 (protocadherin alpha-6)
- OTUD7B (OTU deubiquitinase 7B)
- PBLD (phenazine biosynthesis like protein domain containing)
- PCDHA10 (protocadherin alpha 10)
- PCDHA11 (protocadherin alpha 11)
- PCDHA12
- PCDHA13 (protocadherin alpha 13)
- PCDHA2
- PCDHA3 (protocadherin alpha 3)
- PCDHA4 (protocadherin alpha 4)
- PCDHA5
- PCDHA6 (protocadherin alpha 6)
- PCDHA7
- PCDHA8
- PCDHA9 (protocadherin alpha 9)
- PCDHAC1 (protocadherin alpha subfamily C, 1)
- PCDHAC2
- POLH (DNA polymerase eta)
- RPS2 (ribosomal protein S2)
- SMARCD1 (SWI/SNF related, matrix associated, actin dependent regulator of chromatin, subfamily d, member 1)
- SPRED3 (sprouty related EVH1 domain containing 3)
- UBE2D2 (ubiquitin conjugating enzyme E2 D2)
- UQCRQ (ubiquinol-cytochrome c reductase complex III subunit VII)

Score from -0.4 to -0.2 (55):
- SLC24A4 (solute carrier family 24 member 4)
- ANKRD65 (ankyrin repeat domain 65)
- CA7 (carbonic anhydrase 7)
- EGR3 (early growth response 3)
- ANGEL1 (angel homolog 1)
- TMEM201 (transmembrane protein 201)
- BTG1 (BTG anti-proliferation factor 1)
- FRMPD4 (FERM and PDZ domain containing 4)
- USP4 (ubiquitin specific peptidase 4)
- NOVA1 (NOVA alternative splicing regulator 1)
- SRSF10 (serine and arginine rich splicing factor 10)
- CHERP (calcium homeostasis endoplasmic reticulum protein)
- SAMD1 (sterile alpha motif domain containing 1)
- TMEM234 (transmembrane protein 234)
- SPOCK1 (SPARC (osteonectin), cwcv and kazal like domains proteoglycan 1)
- C18orf25
- IPPK (inositol-pentakisphosphate 2-kinase)
- CNTN2 (contactin 2)
- NXF1 (nuclear RNA export factor 1)
- SHH (sonic hedgehog signaling molecule)
- LDB3 (LIM domain binding 3)
- ZNF687 (zinc finger protein 687)
- GPX8 (glutathione peroxidase 8 (putative))
- XPO4 (exportin 4)
- MLLT10 (MLLT10 histone lysine methyltransferase DOT1L cofactor)
- CYGB (cytoglobin)
- CHST14 (carbohydrate sulfotransferase 14)
- GDE1 (glycerophosphodiester phosphodiesterase 1)
- COL1A1 (collagen type I alpha 1 chain)
- OLA1 (Obg like ATPase 1)
- METTL1 (methyltransferase 1, tRNA methylguanosine)
- XK (X-linked Kx blood group antigen, Kell and VPS13A binding protein)
- FANCD2 (FA complementation group D2)
- GNAQ (G protein subunit alpha q)
- C1QTNF2 (C1q and TNF related 2)
- SCARA3 (scavenger receptor class A member 3)
- RAP2A (RAP2A, member of RAS oncogene family)
- RPE (ribulose-5-phosphate-3-epimerase)
- BCL11B (BCL11 transcription factor B)
- DACT3 (dishevelled binding antagonist of beta catenin 3)
- TSC22D2 (TSC22 domain family member 2)
- LAMP5 (lysosomal associated membrane protein family member 5)
- MAST3 (microtubule associated serine/threonine kinase 3)
- POLDIP2 (DNA polymerase delta interacting protein 2)
- USP6
- GABBR2 (gamma-aminobutyric acid type B receptor subunit 2)
- GRAMD1B (GRAM domain containing 1B)
- PRKAR2A (protein kinase cAMP-dependent type II regulatory subunit alpha)
- BLTP2 (bridge-like lipid transfer protein family member 2)
- HDDC2 (HD domain containing 2)
- SFTA3
- PPP5C (protein phosphatase 5 catalytic subunit)
- WIZ (WIZ zinc finger)
- ZMYM4 (zinc finger MYM-type containing 4)
- PRPS1 (phosphoribosyl pyrophosphate synthetase 1)

Score weaker than -0.2, or not scored (92):
VCL, CISD3, ZNF638, G6PC3, SLC22A3, GABRB1, MEIS1, PBX1, ZNF827, CDK14, GATAD2B, SYNGR1, SLC35F2, PRMT7, GRIK3, CNTD1, FOSL2, GABBR1, SLC4A8, FGF14, AK4, SMARCA5, BDP1, KMT2D, EEF1A1,
PCDH10, NT5DC3, RBBP6, MATCAP1, SENP1, KMT2A, DDA1, MBD6, GBX2, CRAMP1, PHACTR4, HOXA1, UPF1, PROX1, FBXO41, ZBTB18, L3MBTL1, TLN1, MYO5A, MAP9, MYO9B, SHISA6, RNF207, PIP4K2B, PSMF1,
VPS4A, PTBP3, EBF3, ATOH8, CSNK2A1, KCNH1, ELP5, VPS13B, KCNH8, RUNX1T1, IL1RAPL1, C19orf55, IFFO2, NRG1, SYT12, SGSM1, MMP16, MARCHF3, CD34, TRAF3, FGD1, CUL3, SLC7A6, TAOK1, MEX3B,
HAP1, LHX1, AP2A1, ST8SIA2, CEP57, LYRM4, CLK3, FOXP4, SEMA6D, AJUBA, FADS1, GPRIN3, GPR39, TCF15, ELFN2, MYO1D, GBA2

microRNA family: miR-193-5p (seed GGGUCUU)
Members: bta-miR-193a-5p UGGGUCUUUGCGGGCGAGAUGA
